Cellular respiration > oxidative phosphorylation > cytochrome c reductase complex
Solanum tuberosum, MapMan bin assignment (Mercator4 v7, UniTato)

Identifier: 2.4.3
Parent bin: Cellular respiration > oxidative phosphorylation
Child terms with annotated genes: 2 > 4 > 3 > 1 (4); Cellular respiration > oxidative phosphorylation > cytochrome c reductase complex > apocytochrome c1 component (3); 2 > 4 > 3 > 4 (1); Cellular respiration > oxidative phosphorylation > cytochrome c reductase complex > component *(QCR6) (1); Cellular respiration > oxidative phosphorylation > cytochrome c reductase complex > component *(QCR7) (1); Cellular respiration > oxidative phosphorylation > cytochrome c reductase complex > component *(QCR8) (2); Cellular respiration > oxidative phosphorylation > cytochrome c reductase complex > component *(QCR9) (2); Cellular respiration > oxidative phosphorylation > cytochrome c reductase complex > component *(QCR10) (2); Cellular respiration > oxidative phosphorylation > cytochrome c reductase complex > assembly (3)

2 > 4 > 3 > 1 (4):
- Soltu.DM.05G000600
- Soltu.DM.05G014230
- Soltu.DM.02G031040
- Soltu.DM.12G025600

Cellular respiration > oxidative phosphorylation > cytochrome c reductase complex > apocytochrome c1 component (3):
- Soltu.DM.06G023620
- Soltu.DM.12G010840
- Soltu.DM.02G033980

2 > 4 > 3 > 4 (1):
Soltu.DM.11G015010

Cellular respiration > oxidative phosphorylation > cytochrome c reductase complex > component *(QCR6) (1):
Soltu.DM.09G023240

Cellular respiration > oxidative phosphorylation > cytochrome c reductase complex > component *(QCR7) (1):
- Soltu.DM.08G015490

Cellular respiration > oxidative phosphorylation > cytochrome c reductase complex > component *(QCR8) (2):
Soltu.DM.06G002610, Soltu.DM.06G032950

Cellular respiration > oxidative phosphorylation > cytochrome c reductase complex > component *(QCR9) (2):
- Soltu.DM.06G029720
- Soltu.DM.11G021830

Cellular respiration > oxidative phosphorylation > cytochrome c reductase complex > component *(QCR10) (2):
Sotub03g021130 PGSC0003DMG400020601

Cellular respiration > oxidative phosphorylation > cytochrome c reductase complex > assembly (3):
Soltu.DM.09G023460 Soltu.DM.06G012380 PGSC0003DMG400027747
